Methionine biosynthesis in Candidatus Nitrosoglobus terrae TAO100

Genome GCF_002356115.1 (Gammaproteobacteria); 5 of 10 orthologous groups present.

- ThrA, Homoserine dehydrogenase (COG0460; EC 1.1.1.3): TAO_RS07660 (WP_096527349.1, 436 aa)
  (1) L-homoserine + NAD(+) = L-aspartate 4-semialdehyde + NADH + H(+). (2) L-homoserine + NADP(+) = L-aspartate 4-semialdehyde + NADPH + H(+)
- MetA, Homoserine O-succinyltransferase (COG1897; EC 2.3.1.46): TAO_RS06130 (WP_096527092.1, 356 aa)
  L-homoserine + succinyl-CoA = O-succinyl-L-homoserine + CoA
- MetC, Cystathionine gamma-synthase (COG0626; EC 2.5.1.48): TAO_RS06835 (WP_096527210.1, 398 aa)
  O-succinyl-L-homoserine + L-cysteine = L,L-cystathionine + succinate + H(+)
- MetE, Methionine synthase II (cobalamin-independent) (COG0620; EC 2.1.1.14): TAO_RS05940 (WP_096527057.1, 757 aa)
  5-methyltetrahydropteroyltri-L-glutamate + L-homocysteine = tetrahydropteroyltri-L-glutamate + L-methionine
- MetK, S-adenosylmethionine synthetase (COG0192; EC 2.5.1.6): TAO_RS02630 (WP_096526486.1, 389 aa)
  L-methionine + ATP + H2O = S-adenosyl-L-methionine + phosphate + diphosphate
Not found in this genome: MET2 (COG2021), MET17 (COG2873), MetH1 (COG0646), MetH2 (COG1410), MetK2 (COG1812)
